Organism: Physcomitrium patens
Source: MapMan bin assignment (PLAZA 5.0)

Glutamate O-carboxy-methyltransferase (1):
- LOC112280796 (uncharacterized LOC112280796)

Type-I arginine N-methyltransferase (2):
LOC112286337, LOC112292838

Type-II arginine N-methyltransferase (1):
- LOC112283608 (protein arginine N-methyltransferase 7)

O-carboxy-methyltransferase (1):
- LOC112280103 (putative protein-S-isoprenylcysteine O-methyltransferase)

MapMan bin: Protein modification > methylation
Identifier: 18.10
Parent bin: Protein modification
Child terms with annotated genes: Protein modification > methylation > glutamate O-carboxy-methyltransferase (1); Protein modification > methylation > type-I arginine N-methyltransferase (PRMT10) (2); Protein modification > methylation > type-II arginine N-methyltransferase (PRMT7) (1); Protein modification > methylation > protein-S-isoprenylcysteine O-carboxy-methyltransferase (1)
